Phosphatidylethanolamine biosynthesis in Desulfomicrobium apsheronum

Class: Phospholipid metabolism. Proteins placed by automatic annotation (unreviewed entries).

Sub-pathway: phosphatidylethanolamine from CDP-diacylglycerol
Step 2 of 2: phosphatidylserine decarboxylase (EC 4.1.1.65). Genes: psd (SAMN04488082_104153, A0A1I3SJC5)
  a 1,2-diacyl-sn-glycero-3-phospho-L-serine + H(+) = a 1,2-diacyl-sn-glycero-3-phosphoethanolamine + CO2 [RHEA:20828]
